L-valine biosynthesis in Photobacterium swingsii

Class: Amino-acid biosynthesis. Proteins placed by automatic annotation (unreviewed entries).

Sub-pathway: L-valine from pyruvate
Step 1 of 4: acetolactate synthase (EC 2.2.1.6). Genes: C9I94_20130 (A0A0J8V9W5), C9I94_22840 (A0A0J8XVG2), C9I94_20125 (A0A2T3P1V9)
  2 pyruvate + H(+) = (2S)-2-acetolactate + CO2 [RHEA:25249]
Step 2 of 4: ketol-acid reductoisomerase (NADP(+)) (EC 1.1.1.86); ketol-acid reductoisomerase [NAD(P)(+)] (EC 1.1.1.383). Genes: ilvC (C9I94_13170, A0A0J8XSQ2)
  (2R)-2,3-dihydroxy-3-methylbutanoate + NADP(+) = (2S)-2-acetolactate + NADPH + H(+) [RHEA:22068]
  (2R,3R)-2,3-dihydroxy-3-methylpentanoate + NADP(+) = (S)-2-ethyl-2-hydroxy-3-oxobutanoate + NADPH + H(+) [RHEA:13493]
Step 3 of 4: dihydroxy-acid dehydratase (EC 4.2.1.9). Genes: ilvD (C9I94_22855, A0A2T3NUV8)
  (2R)-2,3-dihydroxy-3-methylbutanoate = 3-methyl-2-oxobutanoate + H2O [RHEA:24809]
  (2R,3R)-2,3-dihydroxy-3-methylpentanoate = (S)-3-methyl-2-oxopentanoate + H2O [RHEA:27694]
Step 4 of 4: branched-chain-amino-acid transaminase (EC 2.6.1.42). Genes: ilvE (C9I94_22850, A0A0J8V843)
  L-isoleucine + 2-oxoglutarate = (S)-3-methyl-2-oxopentanoate + L-glutamate [RHEA:24801]
  L-valine + 2-oxoglutarate = 3-methyl-2-oxobutanoate + L-glutamate [RHEA:24813]
  L-leucine + 2-oxoglutarate = 4-methyl-2-oxopentanoate + L-glutamate [RHEA:18321]
